UMP biosynthesis via salvage pathway in Flavobacterium hydrocarbonoxydans

Class: Pyrimidine metabolism. Proteins placed by automatic annotation (unreviewed entries).

Sub-pathway: UMP from uridine
Step 1 of 1: uridine/cytidine kinase (EC 2.7.1.48). Genes: GON26_18690 (A0A6I4NPK3)
  uridine + ATP = UMP + ADP + H(+) [RHEA:16825]
  cytidine + ATP = CMP + ADP + H(+) [RHEA:24674]
